MapMan bin: Protein biosynthesis > cytosolic ribosome > large subunit (LSU) > LSU proteome component > RPL37a component
Species: Cyanidioschyzon merolae
Database: MapMan bin assignment (Mercator4 X4, Ensembl Plants 39)
Identifier: 17.1.1.1.40
Parent bin: Protein biosynthesis > cytosolic ribosome > large subunit (LSU) > LSU proteome component

Genes assigned to this bin (1):
- CYME_CMN315C (60S ribosomal protein L37A)
